Biotin biosynthesis in Alteromonas pelagimontana

Class: Cofactor biosynthesis. Proteins placed by automatic annotation (unreviewed entries).

Sub-pathway: 7,8-diaminononanoate from 8-amino-7-oxononanoate (SAM route)
Step 1 of 1: adenosylmethionine--8-amino-7-oxononanoate transaminase (EC 2.6.1.62). Genes: bioA (CA267_002855, A0A6M4M9H1)
  (8S)-8-amino-7-oxononanoate + S-adenosyl-L-methionine = S-adenosyl-4-methylsulfanyl-2-oxobutanoate + (7R,8S)-7,8-diammoniononanoate [RHEA:16861]

Sub-pathway: biotin from 7,8-diaminononanoate
Step 1 of 2: dethiobiotin synthase (EC 6.3.3.3). Genes: bioD (CA267_002835, A0A6M4MAF2)
  (7R,8S)-7,8-diammoniononanoate + CO2 + ATP = (4R,5S)-dethiobiotin + ADP + phosphate + 3 H(+) [RHEA:15805]
Step 2 of 2: biotin synthase (EC 2.8.1.6). Genes: bioB (CA267_002850, A0A6M4M9G4)
  (4R,5S)-dethiobiotin + (sulfur carrier)-SH + 2 reduced [2Fe-2S]-[ferredoxin] + 2 S-adenosyl-L-methionine = (sulfur carrier)-H + biotin + 2 5'-deoxyadenosine + 2 L-methionine + 2 oxidized [2Fe-2S]-[ferredoxin] [RHEA:22060]
